Peptidoglycan biosynthesis in Pelagimonas varians

Class: Cell wall biogenesis. Proteins placed by automatic annotation (unreviewed entries).

Member: D-alanine--D-alanine ligase (EC 6.3.2.4). Genes: ddl (PEV8663_03584, A0A238KXR0)
  2 D-alanine + ATP = D-alanyl-D-alanine + ADP + phosphate + H(+) [RHEA:11224]
Member: UDP-N-acetylmuramate dehydrogenase (EC 1.3.1.98). Genes: murB (PEV8663_03585, A0A238KY46)
  UDP-N-acetyl-alpha-D-muramate + NADP(+) = UDP-N-acetyl-3-O-(1-carboxyvinyl)-alpha-D-glucosamine + NADPH + H(+) [RHEA:12248]
Member: glutamate racemase (EC 5.1.1.3). Genes: murI (PEV8663_03679, A0A238KYJ8)
  L-glutamate = D-glutamate [RHEA:12813]
Member: UDP-N-acetylmuramoyl-L-alanine--D-glutamate ligase (EC 6.3.2.9). Genes: murD (PEV8663_03598, A0A238KY48)
  UDP-N-acetyl-alpha-D-muramoyl-L-alanine + D-glutamate + ATP = UDP-N-acetyl-alpha-D-muramoyl-L-alanyl-D-glutamate + ADP + phosphate + H(+) [RHEA:16429]
Member: UDP-N-acetylglucosamine 1-carboxyvinyltransferase (EC 2.5.1.7). Genes: murA (PEV8663_04511, A0A238L6Z4)
  phosphoenolpyruvate + UDP-N-acetyl-alpha-D-glucosamine = UDP-N-acetyl-3-O-(1-carboxyvinyl)-alpha-D-glucosamine + phosphate [RHEA:18681]
Member: UDP-N-acetylmuramate--L-alanine ligase (EC 6.3.2.8). Genes: murC (PEV8663_03590, A0A238KXT6)
  UDP-N-acetyl-alpha-D-muramate + L-alanine + ATP = UDP-N-acetyl-alpha-D-muramoyl-L-alanine + ADP + phosphate + H(+) [RHEA:23372]
Member: UDP-N-acetylmuramoyl-L-alanyl-D-glutamate--2,6-diaminopimelate ligase (EC 6.3.2.13). Genes: murE (PEV8663_03601, A0A238KZY9)
  UDP-N-acetyl-alpha-D-muramoyl-L-alanyl-D-glutamate + meso-2,6-diaminopimelate + ATP = UDP-N-acetyl-alpha-D-muramoyl-L-alanyl-gamma-D-glutamyl-meso-2,6-diaminopimelate + ADP + phosphate + H(+) [RHEA:23676]
Member: peptidoglycan glycosyltransferase (EC 2.4.99.28). Genes: mrdB (PEV8663_00955, A0A238K4Z7), mrcA (PEV8663_01465, A0A238K9I7), pbpF (PEV8663_02494, A0A238KL90), pbpG_1 (PEV8663_02715, A0A238KLN5), pbpG_2 (PEV8663_02755, A0A238KP46)
  [GlcNAc-(1->4)-Mur2Ac(oyl-L-Ala-gamma-D-Glu-L-Lys-D-Ala-D-Ala)](n)-di-trans,octa-cis-undecaprenyl diphosphate + beta-D-GlcNAc-(1->4)-Mur2Ac(oyl-L-Ala-gamma-D-Glu-L-Lys-D-Ala-D-Ala)-di-trans,octa-cis-undecaprenyl diphosphate = [GlcNAc-(1->4)-Mur2Ac(oyl-L-Ala-gamma-D-Glu-L-Lys-D-Ala-D-Ala)](n+1)-di-trans,octa-cis-undecaprenyl diphosphate + di-trans,octa-cis-undecaprenyl diphosphate + H(+) [RHEA:23708]
Member: UDP-N-acetylmuramoyl-tripeptide--D-alanyl-D-alanine ligase (EC 6.3.2.10). Genes: murF (PEV8663_03600, A0A238KXW7)
  D-alanyl-D-alanine + UDP-N-acetyl-alpha-D-muramoyl-L-alanyl-gamma-D-glutamyl-meso-2,6-diaminopimelate + ATP = UDP-N-acetyl-alpha-D-muramoyl-L-alanyl-gamma-D-glutamyl-meso-2,6-diaminopimeloyl-D-alanyl-D-alanine + ADP + phosphate + H(+) [RHEA:28374]
Member: phospho-N-acetylmuramoyl-pentapeptide-transferase (EC 2.7.8.13). Genes: mraY (PEV8663_03599, A0A238KYD0)
  UDP-N-acetyl-alpha-D-muramoyl-L-alanyl-gamma-D-glutamyl-meso-2,6-diaminopimeloyl-D-alanyl-D-alanine + di-trans,octa-cis-undecaprenyl phosphate = di-trans,octa-cis-undecaprenyl diphospho-N-acetyl-alpha-D-muramoyl-L-alanyl-D-glutamyl-meso-2,6-diaminopimeloyl-D-alanyl-D-alanine + UMP [RHEA:28386]
Member: undecaprenyldiphospho-muramoylpentapeptide beta-N-acetylglucosaminyltransferase (EC 2.4.1.227). Genes: murG (PEV8663_03591, A0A238KZV7)
  di-trans,octa-cis-undecaprenyl diphospho-N-acetyl-alpha-D-muramoyl-L-alanyl-D-glutamyl-meso-2,6-diaminopimeloyl-D-alanyl-D-alanine + UDP-N-acetyl-alpha-D-glucosamine = di-trans,octa-cis-undecaprenyl diphospho-[N-acetyl-alpha-D-glucosaminyl-(1->4)]-N-acetyl-alpha-D-muramoyl-L-alanyl-D-glutamyl-meso-2,6-diaminopimeloyl-D-alanyl-D-alanine + UDP + H(+) [RHEA:31227]
Other members. Genes: PEV8663_00118 (A0A238JQU0), PEV8663_01031 (A0A238K356), PEV8663_01135 (A0A238K578), ynhG_1 (PEV8663_01755, A0A238KBJ5), ynhG_2 (PEV8663_02818, A0A238KN59), murJ (PEV8663_03029, A0A238KRB2), dacC_2 (PEV8663_03508, A0A238KWX3), erfK (PEV8663_04222, A0A238L2Z6), PEV8663_04220 (A0A238L354), PEV8663_04586 (A0A238L5A9)
